# Chlorocyclohexane and chlorobenzene degradation - Methyloversatilis sp. RAC08
KEGG pathway metr00361
Organism: Methyloversatilis sp. RAC08 (Prokaryotes > Bacteria > Betaproteobacteria > Methyloversatilis)
Genes are placed on KEGG's reference pathway by orthology. The organism may not use every step.
Class: Metabolism > Xenobiotics biodegradation and metabolism

Reactions:
* 2,5-Dichloro-carboxymethylenebut-2-en-4-olide => 2,5-Dichloro-4-oxohex-2-enedioate. 2,5-Dichloro-carboxymethylenebut-2-en-4-olide + H2O <=> 2,5-Dichloro-4-oxohex-2-enedioate (R06835, EC 3.1.1.45). Catalysed by carboxymethylenebutenolidase: BSY238_3502.
* Chloroacetic acid => Glycolate. Chloroacetic acid + H2O <=> Glycolate + Hydrochloric acid (R05287, EC 3.8.1.2). Catalysed by 2-haloacid dehalogenase: dehII (BSY238_574).
* cis-2-Chloro-4-carboxymethylenebut-2-en-1,4-olide => 2-Chloromaleylacetate. cis-2-Chloro-4-carboxymethylenebut-2-en-1,4-olide + H2O <=> 2-Chloromaleylacetate (R05511, EC 3.1.1.45). Catalysed by carboxymethylenebutenolidase: BSY238_3502.
* trans-4-Carboxymethylenebut-2-en-4-olide => 2-Maleylacetate. trans-4-Carboxymethylenebut-2-en-4-olide + H2O <=> 2-Maleylacetate (R06838, EC 3.1.1.45). Catalysed by carboxymethylenebutenolidase: BSY238_3502.
* cis-4-Carboxymethylenebut-2-en-4-olide => 2-Maleylacetate. cis-4-Carboxymethylenebut-2-en-4-olide + H2O <=> 2-Maleylacetate (R03893, EC 3.1.1.45). Catalysed by carboxymethylenebutenolidase: BSY238_3502.
* Protoanemonin => cis-Acetylacrylate. Protoanemonin + H2O <=> cis-Acetylacrylate (R05510, EC 3.1.1.45). Catalysed by carboxymethylenebutenolidase: BSY238_3502.
* 2,3,5-Trichlorodienelactone => 2,3,5-Trichloromaleylacetate. 2,3,5-Trichlorodienelactone + H2O <=> 2,3,5-Trichloromaleylacetate (R09136, EC 3.1.1.45). Catalysed by carboxymethylenebutenolidase: BSY238_3502.
